L-kynurenine degradation in Serinicoccus hydrothermalis

Class: Amino-acid degradation. Proteins placed by automatic annotation (unreviewed entries).

Sub-pathway: L-alanine and anthranilate from L-kynurenine
Step 1 of 1: kynureninase (EC 3.7.1.3). Genes: SGUI_1023 (A0A1B1NAF9)
  3-hydroxy-L-kynurenine + H2O = 3-hydroxyanthranilate + L-alanine + H(+) [RHEA:25143]
  L-kynurenine + H2O = anthranilate + L-alanine + H(+) [RHEA:16813]
